Glycogen biosynthesis in Kosakonia oryzendophytica

Class: Glycan biosynthesis. Proteins placed by automatic annotation (unreviewed entries).

Member: glucose-1-phosphate adenylyltransferase (EC 2.7.7.27). Genes: glgC (GA0061071_106271, A0A1C4C537)
  alpha-D-glucose 1-phosphate + ATP + H(+) = ADP-alpha-D-glucose + diphosphate [RHEA:12120]
Member: starch synthase (EC 2.4.1.21). Genes: glgA (GA0061071_106272, A0A1C4C577)
  [(1->4)-alpha-D-glucosyl](n) + ADP-alpha-D-glucose = [(1->4)-alpha-D-glucosyl](n+1) + ADP + H(+) [RHEA:18189]
Other members. Genes: glgB (GA0061071_106269, A0A1C4C518)
